Exopolysaccharide biosynthesis - Cupriavidus pinatubonensis JMP134
KEGG pathway reu00543
Organism: Cupriavidus pinatubonensis JMP134 (Prokaryotes > Bacteria > Betaproteobacteria > Cupriavidus)
Derived from the reference map by orthology, which does not show that the pathway is active here.
Class: Metabolism > Glycan biosynthesis and metabolism

Extracellular polysaccharides or exopolysaccharides (EPS) are diverse macromolecules synthesized by microorganisms and secreted into the surrounding environment. Major parts of biofilms for bacterial communities are formed by exopolysaccharides, such as colonic acid, alginate, Psl polysaccharide, poly-N-acetyl-glucosamine and vibrio polysaccharide. Other examples of EPSs include amylovoran and stewartan in plant-pathogenic bacteria, as well as industrially used xanthan.

## Genes
- Reut_A0725: Glycosyl transferase, family 4 [K02851; EC 2.7.8.33, 2.7.8.35]
- Reut_A1117: serine O-acetyltransferase [K00640; EC 2.3.1.30]
